Phospholipid metabolism in Staphylothermus hellenicus DSM 12710

Class: Lipid metabolism. Proteins placed by automatic annotation (unreviewed entries).

Member: archaetidylinositol phosphate synthase (EC 2.7.8.39). Genes: Shell_1282 (D7D9D1)
  CDP-2,3-bis-O-(phytanyl)-sn-glycerol + 1D-myo-inositol 3-phosphate = saturated 1-archaetidyl-1D-myo-inositol 3-phosphate + CMP + H(+) [RHEA:36823]
